L-isoleucine biosynthesis in Gemmata obscuriglobus

Class: Amino-acid biosynthesis. Proteins placed by automatic annotation (unreviewed entries).

Sub-pathway: 2-oxobutanoate from L-threonine
Step 1 of 1: threonine ammonia-lyase (EC 4.3.1.19). Genes: ilvA (C1280_23345, A0A2Z3H0V3)
  L-threonine = 2-oxobutanoate + NH4(+) [RHEA:22108]

Sub-pathway: 2-oxobutanoate from pyruvate
Step 1 of 3: (R)-citramalate synthase (EC 2.3.3.21). Genes: C1280_13515 (A0A2Z3H474)
  pyruvate + acetyl-CoA + H2O = (3R)-citramalate + CoA + H(+) [RHEA:19045]

Sub-pathway: L-isoleucine from 2-oxobutanoate
Step 1 of 4: acetolactate synthase (EC 2.2.1.6). Genes: ilvB (C1280_00995, A0A2Z3GVS3), C1280_31560 (A0A2Z3HFC2)
  2 pyruvate + H(+) = (2S)-2-acetolactate + CO2 [RHEA:25249]
Step 3 of 4: dihydroxy-acid dehydratase (EC 4.2.1.9). Genes: ilvD (C1280_09085, A0A2Z3H7Z7)
  (2R)-2,3-dihydroxy-3-methylbutanoate = 3-methyl-2-oxobutanoate + H2O [RHEA:24809]
  (2R,3R)-2,3-dihydroxy-3-methylpentanoate = (S)-3-methyl-2-oxopentanoate + H2O [RHEA:27694]
Step 4 of 4: branched-chain-amino-acid transaminase (EC 2.6.1.42). Genes: ilvE (C1280_32445, A0A2Z3H8N1)
  L-leucine + 2-oxoglutarate = 4-methyl-2-oxopentanoate + L-glutamate [RHEA:18321]
  L-isoleucine + 2-oxoglutarate = (S)-3-methyl-2-oxopentanoate + L-glutamate [RHEA:24801]
  L-valine + 2-oxoglutarate = 3-methyl-2-oxobutanoate + L-glutamate [RHEA:24813]

Not placed at a step:
Other members. Genes: ilvC (C1280_14345, A0A2Z3H4L1)
